# Pinene, camphor and geraniol degradation - Microbacterium suwonense
KEGG pathway msuw00907
Organism: Microbacterium suwonense (Prokaryotes > Bacteria > Actinomycetota > Microbacterium)
The steps and any description are KEGG's general ones. This genome's genes are matched to them by orthology.
Class: Metabolism > Metabolism of terpenoids and polyketides

[Reactions]
* 7-Methyl-3-oxo-6-octenoyl-CoA => 5-Methylhex-4-enoyl-CoA. 7-Methyl-3-oxo-6-octenoyl-CoA + CoA <=> 5-Methylhex-4-enoyl-CoA + Acetyl-CoA (R08091, EC 2.3.1.16). Catalysed by acetyl-CoA acyltransferase: fadA_1 (GCM10025863_08260), fadA_3 (GCM10025863_29970).
* (2E)-5-Methylhexa-2,4-dienoyl-CoA => 3-Hydroxy-5-methylhex-4-enoyl-CoA. (2E)-5-Methylhexa-2,4-dienoyl-CoA + H2O <=> 3-Hydroxy-5-methylhex-4-enoyl-CoA (R08093, EC 4.2.1.17). Catalysed by enoyl-CoA hydratase: GCM10025863_30060.
* 5-Methyl-3-oxo-4-hexenoyl-CoA => 3-Methylcrotonyl-CoA. 5-Methyl-3-oxo-4-hexenoyl-CoA + CoA <=> 3-Methylcrotonyl-CoA + Acetyl-CoA (R08095, EC 2.3.1.16). Catalysed by acetyl-CoA acyltransferase: fadA_1, fadA_3.
* cis-2-Methyl-5-isopropylhexa-2,5-dienoyl-CoA => 3-Hydroxy-2,6-dimethyl-5-methylene-heptanoyl-CoA. cis-2-Methyl-5-isopropylhexa-2,5-dienoyl-CoA + H2O <=> 3-Hydroxy-2,6-dimethyl-5-methylene-heptanoyl-CoA (R06411, EC 4.2.1.17). Catalysed by enoyl-CoA hydratase: GCM10025863_30060.
* trans-2-Methyl-5-isopropylhexa-2,5-dienoyl-CoA => 3-Hydroxy-2,6-dimethyl-5-methylene-heptanoyl-CoA. trans-2-Methyl-5-isopropylhexa-2,5-dienoyl-CoA + H2O <=> 3-Hydroxy-2,6-dimethyl-5-methylene-heptanoyl-CoA (R06412, EC 4.2.1.17). Catalysed by enoyl-CoA hydratase: GCM10025863_30060.
* Links (R)-(+)-Citronellal and Citronellate. (R)-(+)-Citronellal + NAD+ + H2O <=> Citronellate + NADH + H+ (R08087, EC 1.2.1.-). Catalysed by citronellol/citronellal dehydrogenase: GCM10025863_28830.
* Links (S)-(-)-Citronellal and Citronellate. (S)-(-)-Citronellal + NAD+ + H2O <=> Citronellate + NADH + H+ (R08096, EC 1.2.1.-). Catalysed by citronellol/citronellal dehydrogenase: GCM10025863_28830.
* Bornane-2,6-dione => [(1S)-4-Hydroxy-2,2,3-trimethylcyclopent-3-enyl]acetate. Bornane-2,6-dione + H2O <=> [(1S)-4-Hydroxy-2,2,3-trimethylcyclopent-3-enyl]acetate (R10051, EC 3.7.1.18). Catalysed by 6-oxocamphor hydrolase: GCM10025863_19330.
* Links beta-Citronellol and (R)-(+)-Citronellal. beta-Citronellol + NAD+ <=> (R)-(+)-Citronellal + NADH + H+ (R10125, EC 1.1.1.-). Catalysed by citronellol/citronellal dehydrogenase: GCM10025863_28830.
* Links (-)-Citronellol and (S)-(-)-Citronellal. (-)-Citronellol + NAD+ <=> (S)-(-)-Citronellal + NADH + H+ (R10126, EC 1.1.1.-). Catalysed by citronellol/citronellal dehydrogenase: GCM10025863_28830.
